EMBL GEMs Hydrogenoanaerobacterium saccharovorans CGMCC 1 5070: Fatty acid activation
Organism: Hydrogenoanaerobacterium saccharovorans CGMCC 1 5070
3 reactions and 1 gene.
The model file names no subsystems; reactions are grouped by the subsystem or pathway that their identifiers have in BiGG, VMH, KEGG or MetaCyc, so a group may be only a fragment of its pathway.

1. Fatty acid  CoA ligase  hexadecanoate, EC 6.2.1.3
   ATP + Coenzyme A + Hexadecanoate (n-C16:0) => AMP + Palmitoyl-CoA (n-C16:0CoA) + Diphosphate  (cytosol)
   Genes: WP_092752111.1

2. Fatty acid  CoA ligase  hexadecenoate
   ATP + Coenzyme A + Hexadecenoate (n-C16:1) => AMP + Hexadecenoyl-CoA (n-C16:1CoA) + Diphosphate  (cytosol)
   Genes: WP_092752111.1

3. Fatty acid  CoA ligase  octadecenoate
   ATP + Coenzyme A + Octadecenoate (n-C18:1) => AMP + Octadecenoyl-CoA (n-C18:1CoA) + Diphosphate  (cytosol)
   Genes: WP_092752111.1